Organism: Rattus norvegicus (translated from human by orthology)
Evidence: text mining, prediction, high-throughput screens or automatic expansion of pathway diagrams; not curated as such by hand

Text-mined or predicted regulation:
- Transcription factors without a cited paper, each regulates transcription of [this gene product]: A0A8I5ZMQ8, Egr1, Fos, Gata2, Tfap2c, Zfp263 [PAZAR, DoRothEA confidence D]; E2f6, Nrf1, Relb [ReMap, DoRothEA confidence D]

Target: Slc9a5
Identifier: Q9Z0X2
Protein name: Sodium/hydrogen exchanger 5